Organism: Helianthus annuus
Source: MapMan bin assignment (PLAZA 5.0)

ATPase component SYD/BRM/MINU (7):
HanXRQChr17g0554821, HanXRQChr09g0247251, HanXRQChr16g0522331, HanXRQChr04g0121221, HanXRQChr16g0522401, HanXRQChr09g0247211, HanXRQChr17g0562421

Component SWI3 (4):
HanXRQChr05g0149021, HanXRQChr09g0241911, HanXRQChr09g0273481, HanXRQChr16g0505791

Component SWP73 (3):
HanXRQChr09g0256201, HanXRQChr02g0035211, HanXRQChr14g0450721

Component ARP7 (1):
HanXRQChr04g0123771

Component BSH (1):
HanXRQChr05g0148931

MapMan bin: Chromatin organisation > nucleosome remodeling > SWI/SNF chromatin remodeling complexes > core modules
Identifier: 12.4.1.1
Parent bin: Chromatin organisation > nucleosome remodeling > SWI/SNF chromatin remodeling complexes
Child terms with annotated genes: Chromatin organisation > nucleosome remodeling > SWI/SNF chromatin remodeling complexes > core modules > ATPase component SYD/BRM/MINU (7); Chromatin organisation > nucleosome remodeling > SWI/SNF chromatin remodeling complexes > core modules > component SWI3 (4); Chromatin organisation > nucleosome remodeling > SWI/SNF chromatin remodeling complexes > core modules > component SWP73 (3); Chromatin organisation > nucleosome remodeling > SWI/SNF chromatin remodeling complexes > core modules > component ARP7 (1); Chromatin organisation > nucleosome remodeling > SWI/SNF chromatin remodeling complexes > core modules > component BSH (1)
